L-methionine biosynthesis via salvage pathway in Weissella kandleri

Class: Amino-acid biosynthesis. Proteins placed by automatic annotation (unreviewed entries).

Other members. Genes: IV73_GL000955 (A0A0R2JCY5)
